Organism: Acer truncatum
Source: MapMan bin assignment (PLAZA 5.0)

Genes assigned to this bin (3):
- Atru.chr11.1839
- Atru.chr4.927
- Atru.chr9.2289

MapMan bin: Vesicle trafficking > endocytic trafficking > Retromer-mediated protein recycling > Retromer complex > component VPS29
Identifier: 22.4.2.1.2
Parent bin: Vesicle trafficking > endocytic trafficking > Retromer-mediated protein recycling > Retromer complex
